Pathway: Carbon fixation pathways in prokaryotes - Acinetobacter lwoffii
KEGG pathway alw00720
Organism: Acinetobacter lwoffii (Prokaryotes > Bacteria > other Gammaproteobacteria > Acinetobacter)
Projected from a reference pathway through KEGG orthologs, so not all of it need apply to this organism.
Class: Metabolism > Energy metabolism

Carbon fixation is an important pathway for autotrophs living in various environments. Plants and cyanobacteria fix CO2 as organic compounds using solar energy mainly by the reductive pentose phosphate cycle (also called Calvin cycle, Calvin-Benson cycle, or Calvin-Benson-Bassham cycle). There are, at least, five additional carbon fixation pathways known to exist in autotrophic bacteria and archaea, which differ in reducing compounds, energy source, and oxygen sensitivity of enzymes. (i) The reductive citric acid cycle (Arnon-Buchanan cycle) is found in microaerophiles and anaerobes, such as green sulfur bacteria. In one complete turn of this cycle, four molecules of CO2 are fixed by the enzymes that are sensitive to oxygen, resulting in the production of one molecule of oxaloacetate, which is itself an intermediate of the cycle. (ii) The reductive acetyl-CoA pathway (Wood-Ljungdahl pathway) is found in strictly anaerobic bacteria and archaea (Proteobacteria, Planctomycetes, Spirochaetes, and Euryarchaeota), some of which are methane-forming. A bifunctional enzyme, carbon monoxide dehydrogenase/acetyl-CoA synthase, catalyzes the reactions from CO2 to CO and from CO2 to a methyl group, and then to generate acetyl-CoA. (iii) The 3-hydroxypropionate bicycle is found in some green non-sulphur bacteria of the family Chloroflexaceae. In one complete turn of this bicycle, three molecules of bicarbonate are converted into one molecule of pyruvate. In addition, this bicycle provides the secondary benefit of useful intermediates for biosynthesis: acetyl-CoA, glyoxylate, and succinyl-CoA. (iv) The hydroxypropionate-hydroxybutyrate cycle is found in aerobic Crenarchaeota, Acidianus, Metallosphaera, and Sulfolobales. Some of the intermediates and the carboxylation reactions are the same as in the 3-hydroxypropionate bicycle. One complete turn of this cycle generates two molecules of acetyl-CoA, one of which is reutilized in the the cycle and the other is removed for cell material biosynthesis. (v) The dicarboxylate-hydroxybutyrate cycle was named after its intermediates: succinate (a kind of dicarboxylate) and hydroxybutyrate. This cycle has been found only in Ignicoccus hospitals, a strictly anaerobic hyperthermophilic archaea. Recent genome study suggests that this cycle may exist in Desulfurococcales (to which Ignicoccus belongs) and Thermoproteales (a taxon close to the origin of archaea). The first half of the cycle, from acetyl-CoA to succinate-CoA, corresponds to the reductive citric acid cycle and the latter half of the cycle, from succinate-CoA to two molecules of acetyl-CoA, corresponds to the hydroxypropionate-hydroxybutyrate cycle.

Phosphate acetyltransferase-acetate kinase pathway, acetyl-CoA => acetate (module M00579, complete in this genome)
Step 1: Acetyl-CoA <=> Acetyl phosphate. Acetyl-CoA + Orthophosphate <=> CoA + Acetyl phosphate (R00230, EC 2.3.1.8). Catalysed by phosphate acetyltransferase: FOB21_12190.
Step 2: Acetyl phosphate <=> Acetate. ATP + Acetate <=> ADP + Acetyl phosphate (R00315, EC 2.7.2.1). Catalysed by acetate kinase: FOB21_12195.

Reductive citrate cycle (Arnon-Buchanan cycle) (module M00173, partly present)
Step 1: Acetyl-CoA => Pyruvate. Reaction R01196 or R10866. No gene is listed for this step.
Step 2: Pyruvate => Phosphoenolpyruvate. ATP + Pyruvate + H2O <=> AMP + Phosphoenolpyruvate + Orthophosphate (R00199, EC 2.7.9.2). Catalysed by pyruvate, water dikinase: ppsA (FOB21_02775).
Step 3: Phosphoenolpyruvate => Oxaloacetate. Orthophosphate + Oxaloacetate <=> H2O + Phosphoenolpyruvate + CO2 (R00345, EC 4.1.1.31). Catalysed by phosphoenolpyruvate carboxylase: FOB21_09720.
Step 4: Oxaloacetate => (S)-Malate. (S)-Malate + NAD+ <=> Oxaloacetate + NADH + H+ (R00342, EC 1.1.1.37). Catalysed by malate dehydrogenase: FOB21_07180.
Step 5: (S)-Malate <=> Fumarate. (S)-Malate <=> Fumarate + H2O (R01082, EC 4.2.1.2). Catalysed by fumarate hydratase, class I: FOB21_12180; fumarate hydratase, class II: fumC (FOB21_01240).
Step 6: Fumarate <=> Succinate. Quinone + Succinate <=> Hydroquinone + Fumarate (R02164, EC 1.3.5.1). Catalysed by succinate dehydrogenase flavoprotein subunit: FOB21_14435; succinate dehydrogenase iron-sulfur subunit: sdhB (FOB21_14440); succinate dehydrogenase cytochrome b subunit: sdhC (FOB21_14425); succinate dehydrogenase membrane anchor subunit: sdhD (FOB21_14430).
Step 7: Succinate => Succinyl-CoA. ATP + Succinate + CoA <=> ADP + Orthophosphate + Succinyl-CoA (R00405, EC 6.2.1.5). Catalysed by succinyl-CoA synthetase alpha subunit: sucD (FOB21_14465); succinyl-CoA synthetase beta subunit: sucC (FOB21_14460).
Step 8: Succinyl-CoA => 2-Oxoglutarate. Reaction R01197. No gene is listed for this step.
Step 9: 2-Oxoglutarate => Isocitrate. Isocitrate + NADP+ <=> 2-Oxoglutarate + CO2 + NADPH + H+ (R00267, EC 1.1.1.42). Catalysed by isocitrate dehydrogenase: FOB21_03895, FOB21_06885.
Step 10: Isocitrate => cis-Aconitate. Isocitrate <=> cis-Aconitate + H2O (R01900, EC 4.2.1.3). Catalysed by aconitate hydratase 2 / 2-methylisocitrate dehydratase: FOB21_02590.
Step 11: cis-Aconitate => Citrate. Citrate <=> cis-Aconitate + H2O (R01325, EC 4.2.1.3). Catalysed by aconitate hydratase 2 / 2-methylisocitrate dehydratase: FOB21_02590.
Step 12: Citrate => (3S)-Citryl-CoA. Reaction R01322. No gene is listed for this step.
Step 13: (3S)-Citryl-CoA => Oxaloacetate + Acetyl-CoA. Reaction R00354. No gene is listed for this step.

Further reactions
- Acetyl-CoA => Malonyl-CoA. ATP + Acetyl-CoA + HCO3- <=> ADP + Orthophosphate + Malonyl-CoA (R00742, EC 6.4.1.2). Catalysed by acetyl-CoA carboxylase, biotin carboxylase subunit: accC (FOB21_01185); acetyl-CoA carboxylase carboxyl transferase subunit alpha: FOB21_12760; acetyl-CoA carboxylase carboxyl transferase subunit beta: FOB21_06840; acetyl-CoA carboxylase biotin carboxyl carrier protein: accB (FOB21_01190).
- Acetoacetyl-CoA => Acetyl-CoA. 2 Acetyl-CoA <=> CoA + Acetoacetyl-CoA (R00238, EC 2.3.1.9). Catalysed by acetyl-CoA C-acetyltransferase: FOB21_01990, FOB21_06570, FOB21_06605, FOB21_02925.
- 10-Formyltetrahydrofolate => 5,10-Methenyltetrahydrofolate. 5,10-Methenyltetrahydrofolate + H2O <=> 10-Formyltetrahydrofolate + H+ (R01655, EC 3.5.4.9). Catalysed by methylenetetrahydrofolate dehydrogenase (NADP+) / methenyltetrahydrofolate cyclohydrolase: folD (FOB21_14545).
- 5,10-Methenyltetrahydrofolate => 5,10-Methylenetetrahydrofolate. 5,10-Methylenetetrahydrofolate + NADP+ <=> 5,10-Methenyltetrahydrofolate + NADPH (R01220, EC 1.5.1.5). Catalysed by methylenetetrahydrofolate dehydrogenase (NADP+) / methenyltetrahydrofolate cyclohydrolase: folD.
- 5,10-Methylenetetrahydrofolate => 5-Methyltetrahydrofolate. 5-Methyltetrahydrofolate + NAD+ <=> 5,10-Methylenetetrahydrofolate + NADH + H+ (R07168, EC 1.5.1.54). Catalysed by methylenetetrahydrofolate reductase (NADH): metF (FOB21_05295), FOB21_00710.
- Acetate => Acetyl-CoA. ATP + Acetate + CoA <=> AMP + Diphosphate + Acetyl-CoA (R00235, EC 6.2.1.1). Catalysed by acetyl-CoA synthetase: FOB21_01435, FOB21_02715, acs (FOB21_10735).

Modules complete in this genome
- Phosphate acetyltransferase-acetate kinase pathway, acetyl-CoA => acetate (M00579)
